Pathway: Starch and sucrose metabolism - Butyricimonas faecalis
KEGG pathway buy00500
Organism: Butyricimonas faecalis (Prokaryotes > Bacteria > Bacteroidota > Butyricimonas)
Derived from the reference map by orthology, which does not show that the pathway is active here.
Class: Metabolism > Carbohydrate metabolism

[Glycogen biosynthesis, glucose-1P => glycogen/starch (module M00854, partly present)]
Step 1: D-Glucose 1-phosphate => UDP-glucose. Reaction R00289. No gene is listed for this step.
Step 2: UDP-glucose => Amylose. UDP-glucose + Amylose <=> UDP + Amylose (R00292, EC 2.4.1.11). Catalysed by glycogen phosphorylase/synthase: glgP (D8S85_00740).
Step 3: From the substrate of step 1: D-Glucose 1-phosphate => ADP-glucose. Reaction R00948. No gene is listed for this step.
Step 4: ADP-glucose => Amylose. ADP-glucose + Amylose <=> ADP + Amylose (R02421, EC 2.4.1.21). Catalysed by starch synthase: D8S85_18080.
Step 5: Amylose <=> Starch (R02110, EC 2.4.1.18). Catalysed by 1,4-alpha-glucan branching enzyme: D8S85_00720.

[Glycogen degradation, glycogen => glucose-6P (module M00855, partly present)]
Step 1: Starch => D-Glucose 1-phosphate. Starch + Orthophosphate <=> Amylose + D-Glucose 1-phosphate (R02111, EC 2.4.1.1). Catalysed by glycogen phosphorylase/synthase: glgP.
Step 2: D-Glucose 1-phosphate <=> D-Glucose 6-phosphate (R08639, EC 5.4.2.2). Catalysed by phosphoglucomutase: D8S85_09840.

[Further reactions]
* D-Glucose => D-Glucose 6-phosphate. ATP + D-Glucose <=> ADP + D-Glucose 6-phosphate (R00299, EC 2.7.1.2). Catalysed by glucokinase: D8S85_06890, D8S85_08655.
* D-Glucose 6-phosphate <=> D-Fructose 6-phosphate (R00771, EC 5.3.1.9). Catalysed by glucose-6-phosphate isomerase: D8S85_01380.
* Cellobiose => D-Glucose. Cellobiose + H2O <=> 2 D-Glucose (R00306, EC 3.2.1.21). Catalysed by beta-glucosidase: D8S85_09470.
* Cellodextrin => Cellobiose + D-Glucose. Cellodextrin + (n-2) H2O <=> (n-2) D-Glucose + Cellobiose (R02887, EC 3.2.1.21). Catalysed by beta-glucosidase: D8S85_09470.
* Starch <=> Dextrin + Maltose (R02112, EC 3.2.1.1). Catalysed by alpha-amylase: D8S85_00735.
* Maltodextrin => Maltose. Maltodextrin + H2O <=> Maltose (R11262, EC 3.2.1.1). Catalysed by alpha-amylase: D8S85_00735.
* D-Fructose => D-Fructose 6-phosphate. ATP + D-Fructose <=> ADP + D-Fructose 6-phosphate (R00760, EC 2.7.1.4). Catalysed by fructokinase: D8S85_19845.
* beta-D-Glucoside => D-Glucose. beta-D-Glucoside + H2O <=> D-Glucose + ROH (R03527, EC 3.2.1.21). Catalysed by beta-glucosidase: D8S85_09470.
